Pathway: Fatty acid biosynthesis - Myxococcus sp. MxC21-1
KEGG pathway myx00061
Organism: Myxococcus sp. MxC21-1 (Prokaryotes > Bacteria > Myxococcota > Myxococcus)
Projected from a reference pathway through KEGG orthologs, so not all of it need apply to this organism.
Class: Metabolism > Lipid metabolism

[Fatty acid biosynthesis, initiation (module M00082, complete in this genome)]
Step 1: Acetyl-CoA <=> Malonyl-CoA. ATP + Acetyl-CoA + HCO3- <=> ADP + Orthophosphate + Malonyl-CoA (R00742, EC 6.4.1.2). Catalysed by acetyl-CoA carboxylase, biotin carboxylase subunit: accC (QEG98_06390), QEG98_30710, accC (QEG98_31680); acetyl-CoA carboxylase carboxyl transferase subunit alpha: QEG98_21560; acetyl-CoA carboxylase carboxyl transferase subunit beta: accD (QEG98_14350); acetyl-CoA carboxylase biotin carboxyl carrier protein: QEG98_30705, accB (QEG98_31685).
Step 2: Malonyl-CoA => Malonyl-[acyl-carrier protein]. Malonyl-CoA + Acyl-carrier protein <=> CoA + Malonyl-[acyl-carrier protein] (R01626, EC 2.3.1.39). Catalysed by [acyl-carrier-protein] S-malonyltransferase: fabD (QEG98_25760).
Step 3: From the substrate of step 1: Acetyl-CoA => Acetyl-[acyl-carrier protein]. Reaction R01624. No gene is listed for this step.
Step 4: Acetyl-[acyl-carrier protein] + Malonyl-[acyl-carrier protein] => Acetoacetyl-[acp]. Acetyl-[acyl-carrier protein] + Malonyl-[acyl-carrier protein] <=> Acetoacetyl-[acp] + CO2 + Acyl-carrier protein (R04355, EC 2.3.1.179, 2.3.1.41). Catalysed by 3-oxoacyl-[acyl-carrier-protein] synthase I: QEG98_00240, QEG98_01470, QEG98_11235, QEG98_36750, QEG98_38835, QEG98_40575; 3-oxoacyl-[acyl-carrier-protein] synthase II: fabF (QEG98_25745), QEG98_32240, QEG98_35700, QEG98_35705, QEG98_35725, QEG98_35730.
  Alternative to steps 3-4: Acetyl-CoA + Malonyl-[acyl-carrier protein] => Acetoacetyl-[acp]. Acetyl-CoA + Malonyl-[acyl-carrier protein] <=> Acetoacetyl-[acp] + CoA + CO2 (R10707, EC 2.3.1.180). Catalysed by 3-oxoacyl-[acyl-carrier-protein] synthase III: QEG98_01290, QEG98_04915, QEG98_40515, QEG98_41120.

[Further reactions]
  Acetoacetyl-[acp] <=> (3R)-3-Hydroxybutanoyl-[acyl-carrier protein]. (3R)-3-Hydroxybutanoyl-[acyl-carrier protein] + NADP+ <=> Acetoacetyl-[acp] + NADPH + H+ (R04533, EC 1.1.1.100). Catalysed by 3-oxoacyl-[acyl-carrier protein] reductase: QEG98_01265, QEG98_05275, QEG98_23430, fabG (QEG98_25755), QEG98_28760, QEG98_35715, QEG98_35720.
  (3R)-3-Hydroxybutanoyl-[acyl-carrier protein] <=> But-2-enoyl-[acyl-carrier protein]. (3R)-3-Hydroxybutanoyl-[acyl-carrier protein] <=> But-2-enoyl-[acyl-carrier protein] + H2O (R04428, EC 4.2.1.59). Catalysed by 3-hydroxyacyl-[acyl-carrier-protein] dehydratase: fabZ (QEG98_25510), fabZ (QEG98_35690), QEG98_35710.
  Butyryl-[acp] + Malonyl-[acyl-carrier protein] => 3-Oxohexanoyl-[acp]. Butyryl-[acp] + Malonyl-[acyl-carrier protein] <=> 3-Oxohexanoyl-[acp] + CO2 + Acyl-carrier protein (R04952, EC 2.3.1.179, 2.3.1.41). Catalysed by 3-oxoacyl-[acyl-carrier-protein] synthase I: QEG98_00240, QEG98_01470, QEG98_11235, QEG98_36750, QEG98_38835, QEG98_40575; 3-oxoacyl-[acyl-carrier-protein] synthase II: fabF, QEG98_32240, QEG98_35700, QEG98_35705, QEG98_35725, QEG98_35730.
  3-Oxohexanoyl-[acp] <=> (3R)-3-Hydroxyhexanoyl-[acyl-carrier protein]. (3R)-3-Hydroxyhexanoyl-[acyl-carrier protein] + NADP+ <=> 3-Oxohexanoyl-[acp] + NADPH + H+ (R04953, EC 1.1.1.100). Catalysed by 3-oxoacyl-[acyl-carrier protein] reductase: QEG98_01265, QEG98_05275, QEG98_23430, fabG, QEG98_28760, QEG98_35715, QEG98_35720.
  (3R)-3-Hydroxyhexanoyl-[acyl-carrier protein] <=> trans-Hex-2-enoyl-[acp]. (3R)-3-Hydroxyhexanoyl-[acyl-carrier protein] <=> trans-Hex-2-enoyl-[acp] + H2O (R04954, EC 4.2.1.59). Catalysed by 3-hydroxyacyl-[acyl-carrier-protein] dehydratase: fabZ, QEG98_35710.
  Hexanoyl-[acp] + Malonyl-[acyl-carrier protein] => 3-Oxooctanoyl-[acp]. Hexanoyl-[acp] + Malonyl-[acyl-carrier protein] <=> 3-Oxooctanoyl-[acp] + CO2 + Acyl-carrier protein (R04957, EC 2.3.1.179, 2.3.1.41). Catalysed by 3-oxoacyl-[acyl-carrier-protein] synthase I: QEG98_00240, QEG98_01470, QEG98_11235, QEG98_36750, QEG98_38835, QEG98_40575; 3-oxoacyl-[acyl-carrier-protein] synthase II: fabF, QEG98_32240, QEG98_35700, QEG98_35705, QEG98_35725, QEG98_35730.
  3-Oxooctanoyl-[acp] <=> (3R)-3-Hydroxyoctanoyl-[acyl-carrier protein]. (3R)-3-Hydroxyoctanoyl-[acyl-carrier protein] + NADP+ <=> 3-Oxooctanoyl-[acp] + NADPH + H+ (R04536, EC 1.1.1.100). Catalysed by 3-oxoacyl-[acyl-carrier protein] reductase: QEG98_01265, QEG98_05275, QEG98_23430, fabG, QEG98_28760, QEG98_35715, QEG98_35720.
  (3R)-3-Hydroxyoctanoyl-[acyl-carrier protein] <=> trans-Oct-2-enoyl-[acp]. (3R)-3-Hydroxyoctanoyl-[acyl-carrier protein] <=> trans-Oct-2-enoyl-[acp] + H2O (R04537, EC 4.2.1.59). Catalysed by 3-hydroxyacyl-[acyl-carrier-protein] dehydratase: fabZ, QEG98_35710.
  Octanoyl-[acp] + Malonyl-[acyl-carrier protein] => 3-Oxodecanoyl-[acp]. Octanoyl-[acp] + Malonyl-[acyl-carrier protein] <=> 3-Oxodecanoyl-[acp] + CO2 + Acyl-carrier protein (R04960, EC 2.3.1.179, 2.3.1.41). Catalysed by 3-oxoacyl-[acyl-carrier-protein] synthase I: QEG98_00240, QEG98_01470, QEG98_11235, QEG98_36750, QEG98_38835, QEG98_40575; 3-oxoacyl-[acyl-carrier-protein] synthase II: fabF, QEG98_32240, QEG98_35700, QEG98_35705, QEG98_35725, QEG98_35730.
  3-Oxodecanoyl-[acp] <=> (3R)-3-Hydroxydecanoyl-[acyl-carrier protein]. (3R)-3-Hydroxydecanoyl-[acyl-carrier protein] + NADP+ <=> 3-Oxodecanoyl-[acp] + NADPH (R04534, EC 1.1.1.100). Catalysed by 3-oxoacyl-[acyl-carrier protein] reductase: QEG98_01265, QEG98_05275, QEG98_23430, fabG, QEG98_28760, QEG98_35715, QEG98_35720.
  (3R)-3-Hydroxydecanoyl-[acyl-carrier protein] <=> trans-Dec-2-enoyl-[acp]. (3R)-3-Hydroxydecanoyl-[acyl-carrier protein] <=> trans-Dec-2-enoyl-[acp] + H2O (R04535, EC 4.2.1.59). Catalysed by 3-hydroxyacyl-[acyl-carrier-protein] dehydratase: fabZ, QEG98_35710.
  Decanoyl-[acp] + Malonyl-[acyl-carrier protein] => 3-Oxododecanoyl-[acp]. Decanoyl-[acp] + Malonyl-[acyl-carrier protein] <=> 3-Oxododecanoyl-[acp] + CO2 + Acyl-carrier protein (R04963, EC 2.3.1.179, 2.3.1.41). Catalysed by 3-oxoacyl-[acyl-carrier-protein] synthase I: QEG98_00240, QEG98_01470, QEG98_11235, QEG98_36750, QEG98_38835, QEG98_40575; 3-oxoacyl-[acyl-carrier-protein] synthase II: fabF, QEG98_32240, QEG98_35700, QEG98_35705, QEG98_35725, QEG98_35730.
  3-Oxododecanoyl-[acp] <=> (3R)-3-Hydroxydodecanoyl-[acyl-carrier protein]. (3R)-3-Hydroxydodecanoyl-[acyl-carrier protein] + NADP+ <=> 3-Oxododecanoyl-[acp] + NADPH + H+ (R04964, EC 1.1.1.100). Catalysed by 3-oxoacyl-[acyl-carrier protein] reductase: QEG98_01265, QEG98_05275, QEG98_23430, fabG, QEG98_28760, QEG98_35715, QEG98_35720.
  (3R)-3-Hydroxydodecanoyl-[acyl-carrier protein] <=> trans-Dodec-2-enoyl-[acp]. (3R)-3-Hydroxydodecanoyl-[acyl-carrier protein] <=> trans-Dodec-2-enoyl-[acp] + H2O (R04965, EC 4.2.1.59). Catalysed by 3-hydroxyacyl-[acyl-carrier-protein] dehydratase: fabZ, QEG98_35710.
  Dodecanoyl-[acyl-carrier protein] + Malonyl-[acyl-carrier protein] => 3-Oxotetradecanoyl-[acp]. Dodecanoyl-[acyl-carrier protein] + Malonyl-[acyl-carrier protein] <=> 3-Oxotetradecanoyl-[acp] + CO2 + Acyl-carrier protein (R04726, EC 2.3.1.179, 2.3.1.41). Catalysed by 3-oxoacyl-[acyl-carrier-protein] synthase I: QEG98_00240, QEG98_01470, QEG98_11235, QEG98_36750, QEG98_38835, QEG98_40575; 3-oxoacyl-[acyl-carrier-protein] synthase II: fabF, QEG98_32240, QEG98_35700, QEG98_35705, QEG98_35725, QEG98_35730.
  3-Oxotetradecanoyl-[acp] <=> (3R)-3-Hydroxytetradecanoyl-[acyl-carrier protein]. (3R)-3-Hydroxytetradecanoyl-[acyl-carrier protein] + NADP+ <=> 3-Oxotetradecanoyl-[acp] + NADPH + H+ (R04566, EC 1.1.1.100). Catalysed by 3-oxoacyl-[acyl-carrier protein] reductase: QEG98_01265, QEG98_05275, QEG98_23430, fabG, QEG98_28760, QEG98_35715, QEG98_35720.
  (3R)-3-Hydroxytetradecanoyl-[acyl-carrier protein] <=> trans-Tetradec-2-enoyl-[acp]. (3R)-3-Hydroxytetradecanoyl-[acyl-carrier protein] <=> trans-Tetradec-2-enoyl-[acp] + H2O (R04568, EC 4.2.1.59). Catalysed by 3-hydroxyacyl-[acyl-carrier-protein] dehydratase: fabZ, QEG98_35710.
  Tetradecanoyl-[acp] + Malonyl-[acyl-carrier protein] => 3-Oxohexadecanoyl-[acp]. Tetradecanoyl-[acp] + Malonyl-[acyl-carrier protein] <=> 3-Oxohexadecanoyl-[acp] + CO2 + Acyl-carrier protein (R04968, EC 2.3.1.179, 2.3.1.41). Catalysed by 3-oxoacyl-[acyl-carrier-protein] synthase I: QEG98_00240, QEG98_01470, QEG98_11235, QEG98_36750, QEG98_38835, QEG98_40575; 3-oxoacyl-[acyl-carrier-protein] synthase II: fabF, QEG98_32240, QEG98_35700, QEG98_35705, QEG98_35725, QEG98_35730.
  3-Oxohexadecanoyl-[acp] <=> (3R)-3-Hydroxypalmitoyl-[acyl-carrier protein]. (3R)-3-Hydroxypalmitoyl-[acyl-carrier protein] + NADP+ <=> 3-Oxohexadecanoyl-[acp] + NADPH + H+ (R04543, EC 1.1.1.100). Catalysed by 3-oxoacyl-[acyl-carrier protein] reductase: QEG98_01265, QEG98_05275, QEG98_23430, fabG, QEG98_28760, QEG98_35715, QEG98_35720.
  (3R)-3-Hydroxypalmitoyl-[acyl-carrier protein] <=> trans-Hexadec-2-enoyl-[acp]. (3R)-3-Hydroxypalmitoyl-[acyl-carrier protein] <=> trans-Hexadec-2-enoyl-[acp] + H2O (R04544, EC 4.2.1.59). Catalysed by 3-hydroxyacyl-[acyl-carrier-protein] dehydratase: fabZ, QEG98_35710.
  Hexadecanoic acid => Palmitoyl-CoA. ATP + Hexadecanoic acid + CoA <=> AMP + Palmitoyl-CoA + Diphosphate (R01280, EC 6.2.1.3). Catalysed by long-chain-fatty-acid---CoA ligase: QEG98_08590, QEG98_13435, QEG98_15800, QEG98_18855.
  Acyl-[acyl-carrier protein] + Malonyl-[acyl-carrier protein] => 3-Oxoacyl-[acyl-carrier protein]. Acyl-[acyl-carrier protein] + Malonyl-[acyl-carrier protein] <=> 3-Oxoacyl-[acyl-carrier protein] + CO2 + Acyl-carrier protein (R02768, EC 2.3.1.179, 2.3.1.41). Catalysed by 3-oxoacyl-[acyl-carrier-protein] synthase I: QEG98_00240, QEG98_01470, QEG98_11235, QEG98_36750, QEG98_38835, QEG98_40575; 3-oxoacyl-[acyl-carrier-protein] synthase II: fabF, QEG98_32240, QEG98_35700, QEG98_35705, QEG98_35725, QEG98_35730.
  3-Oxoacyl-[acyl-carrier protein] <=> (3R)-3-Hydroxyacyl-[acyl-carrier protein]. (3R)-3-Hydroxyacyl-[acyl-carrier protein] + NADP+ <=> 3-Oxoacyl-[acyl-carrier protein] + NADPH + H+ (R02767, EC 1.1.1.100). Catalysed by 3-oxoacyl-[acyl-carrier protein] reductase: QEG98_01265, QEG98_05275, QEG98_23430, fabG, QEG98_28760, QEG98_35715, QEG98_35720.
  (3R)-3-Hydroxyacyl-[acyl-carrier protein] <=> trans-2,3-Dehydroacyl-[acyl-carrier protein]. (3R)-3-Hydroxyacyl-[acyl-carrier protein] <=> trans-2,3-Dehydroacyl-[acyl-carrier protein] + H2O (R10208, EC 4.2.1.59). Catalysed by 3-hydroxyacyl-[acyl-carrier-protein] dehydratase: fabZ, QEG98_35710.
  Hexadecanoyl-[acp] + Malonyl-[acyl-carrier protein] => 3-Oxostearoyl-[acp]. Hexadecanoyl-[acp] + Malonyl-[acyl-carrier protein] <=> 3-Oxostearoyl-[acp] + Acyl-carrier protein + CO2 (R07762, EC 2.3.1.179, 2.3.1.41). Catalysed by 3-oxoacyl-[acyl-carrier-protein] synthase I: QEG98_00240, QEG98_01470, QEG98_11235, QEG98_36750, QEG98_38835, QEG98_40575; 3-oxoacyl-[acyl-carrier-protein] synthase II: fabF, QEG98_32240, QEG98_35700, QEG98_35705, QEG98_35725, QEG98_35730.
  3-Oxostearoyl-[acp] <=> (3R)-3-Hydroxyoctadecanoyl-[acyl-carrier protein]. 3-Oxostearoyl-[acp] + NADPH + H+ <=> (3R)-3-Hydroxyoctadecanoyl-[acyl-carrier protein] + NADP+ (R07763, EC 1.1.1.100). Catalysed by 3-oxoacyl-[acyl-carrier protein] reductase: QEG98_01265, QEG98_05275, QEG98_23430, fabG, QEG98_28760, QEG98_35715, QEG98_35720.
  (3R)-3-Hydroxyoctadecanoyl-[acyl-carrier protein] <=> (2E)-Octadecenoyl-[acp]. (3R)-3-Hydroxyoctadecanoyl-[acyl-carrier protein] <=> (2E)-Octadecenoyl-[acp] + H2O (R07764, EC 2.3.1.-, 4.2.1.-). Catalysed by 3-hydroxyacyl-[acyl-carrier-protein] dehydratase: fabZ, QEG98_35710.
  Long-chain fatty acid => Long-chain acyl-CoA. ATP + Long-chain fatty acid + CoA <=> AMP + Diphosphate + Long-chain acyl-CoA (R00390, EC 6.2.1.3). Catalysed by long-chain-fatty-acid---CoA ligase: QEG98_08590, QEG98_13435, QEG98_15800, QEG98_18855.

[Other genes on the map]
  acpP (QEG98_25750): acyl carrier protein [K02078]
  QEG98_35685: phosphopantetheine-binding protein [K02078]
  QEG98_37060: acyl carrier protein [K02078]

[Compounds on the reference map, across all species]
Acetyl-CoA; Malonyl-CoA; Palmitoyl-CoA; Acyl-[acyl-carrier protein]; Acyl-carrier protein; Hexadecanoic acid; Malonate; Long-chain fatty acid; 3-Oxoacyl-[acyl-carrier protein]; trans-2,3-Dehydroacyl-[acyl-carrier protein]; (9Z)-Octadecenoic acid; Oleoyl-[acyl-carrier protein]; Malonyl-[acyl-carrier protein]; (3R)-3-Hydroxyacyl-[acyl-carrier protein]; Octadecanoic acid; Decanoic acid; Dodecanoic acid; Long-chain acyl-CoA; Acetyl-[acyl-carrier protein]; Octadecanoyl-[acyl-carrier protein]; cis-Dec-3-enoyl-[acp]; But-2-enoyl-[acyl-carrier protein]; (3R)-3-Hydroxybutanoyl-[acyl-carrier protein]; (3R)-3-Hydroxydecanoyl-[acyl-carrier protein]; (3R)-3-Hydroxyoctanoyl-[acyl-carrier protein]; (3R)-3-Hydroxypalmitoyl-[acyl-carrier protein]; (3R)-3-Hydroxytetradecanoyl-[acyl-carrier protein]; Dodecanoyl-[acyl-carrier protein]; Acetoacetyl-[acp]; Butyryl-[acp]; 3-Oxohexanoyl-[acp]; (3R)-3-Hydroxyhexanoyl-[acyl-carrier protein]; trans-Hex-2-enoyl-[acp]; Hexanoyl-[acp]; 3-Oxooctanoyl-[acp]; trans-Oct-2-enoyl-[acp]; Octanoyl-[acp]; 3-Oxodecanoyl-[acp]; trans-Dec-2-enoyl-[acp]; Decanoyl-[acp]; 3-Oxododecanoyl-[acp]; (3R)-3-Hydroxydodecanoyl-[acyl-carrier protein]; trans-Dodec-2-enoyl-[acp]; 3-Oxotetradecanoyl-[acp]; trans-Tetradec-2-enoyl-[acp]; Tetradecanoyl-[acp]; 3-Oxohexadecanoyl-[acp]; trans-Hexadec-2-enoyl-[acp]; Hexadecanoyl-[acp]; Octanoic acid; Tetradecanoic acid; (9Z)-Hexadecenoic acid; 3-Oxostearoyl-[acp]; (3R)-3-Hydroxyoctadecanoyl-[acyl-carrier protein]; (2E)-Octadecenoyl-[acp]; Hexadecenoyl-[acyl-carrier protein]; Long-chain acyl-[acyl-carrier protein]; n-7 Unsaturated acyl-[acyl-carrier protein]

[Modules complete in this genome]
  beta-Oxidation, acyl-CoA synthesis (M00086)
  Fatty acid biosynthesis, initiation (M00082)

[Related pathways]
  Citrate cycle (TCA cycle); Fatty acid degradation; beta-Alanine metabolism; Glycerolipid metabolism; Glycerophospholipid metabolism; Pyruvate metabolism; Lipoic acid metabolism
